Peptidoglycan biosynthesis - Cronobacter muytjensii
KEGG pathway cmw00550
Organism: Cronobacter muytjensii (Prokaryotes > Bacteria > Enterobacteria > Cronobacter)
Projected from a reference pathway through KEGG orthologs, so not all of it need apply to this organism.
Class: Metabolism > Glycan biosynthesis and metabolism

Reactions
UDP-N-acetyl-alpha-D-glucosamine => UDP-N-acetyl-3-(1-carboxyvinyl)-D-glucosamine. Phosphoenolpyruvate + UDP-N-acetyl-alpha-D-glucosamine <=> UDP-N-acetyl-3-(1-carboxyvinyl)-D-glucosamine + Orthophosphate (R00660, EC 2.5.1.7). Catalysed by UDP-N-acetylglucosamine 1-carboxyvinyltransferase: AFK63_16450.
UDP-N-acetyl-3-(1-carboxyvinyl)-D-glucosamine => UDP-N-acetylmuramate. UDP-N-acetylmuramate + NAD+ <=> UDP-N-acetyl-3-(1-carboxyvinyl)-D-glucosamine + NADH + H+ (R03191, EC 1.3.1.98). Catalysed by UDP-N-acetylmuramate dehydrogenase: murB (AFK63_17025).
UDP-N-acetylmuramate => UDP-N-acetylmuramoyl-L-alanine. ATP + UDP-N-acetylmuramate + L-Alanine <=> ADP + Orthophosphate + UDP-N-acetylmuramoyl-L-alanine (R03193, EC 6.3.2.8). Catalysed by UDP-N-acetylmuramate--alanine ligase: AFK63_14985.
UDP-N-acetylmuramoyl-L-alanine => UDP-N-acetylmuramoyl-L-alanyl-D-glutamate. ATP + UDP-N-acetylmuramoyl-L-alanine + D-Glutamate <=> ADP + Orthophosphate + UDP-N-acetylmuramoyl-L-alanyl-D-glutamate (R02783, EC 6.3.2.9). Catalysed by UDP-N-acetylmuramoylalanine--D-glutamate ligase: murD (AFK63_15000).
UDP-N-acetylmuramoyl-L-alanyl-gamma-D-glutamyl-L-lysine + D-Alanyl-D-alanine => UDPMurNAc(oyl-L-Ala-D-gamma-Glu-L-Lys-D-Ala-D-Ala). ATP + UDP-N-acetylmuramoyl-L-alanyl-gamma-D-glutamyl-L-lysine + D-Alanyl-D-alanine <=> ADP + Orthophosphate + UDPMurNAc(oyl-L-Ala-D-gamma-Glu-L-Lys-D-Ala-D-Ala) (R04573, EC 6.3.2.10). Catalysed by UDP-N-acetylmuramoyl-tripeptide--D-alanyl-D-alanine ligase: murF (AFK63_15010).
UDPMurNAc(oyl-L-Ala-D-gamma-Glu-L-Lys-D-Ala-D-Ala) + di-trans,poly-cis-Undecaprenyl phosphate => MurAc(oyl-L-Ala-D-gamma-Glu-L-Lys-D-Ala-D-Ala)-diphospho-undecaprenol. UDPMurNAc(oyl-L-Ala-D-gamma-Glu-L-Lys-D-Ala-D-Ala) + di-trans,poly-cis-Undecaprenyl phosphate <=> UMP + MurAc(oyl-L-Ala-D-gamma-Glu-L-Lys-D-Ala-D-Ala)-diphospho-undecaprenol (R05629, EC 2.7.8.13). Catalysed by phospho-N-acetylmuramoyl-pentapeptide-transferase: mraY (AFK63_15005).
MurAc(oyl-L-Ala-D-gamma-Glu-L-Lys-D-Ala-D-Ala)-diphospho-undecaprenol => Undecaprenyl-diphospho-N-acetylmuramoyl-(N-acetylglucosamine)-L-alanyl-gamma-D-glutamyl-L-lysyl-D-alanyl-D-alanine. MurAc(oyl-L-Ala-D-gamma-Glu-L-Lys-D-Ala-D-Ala)-diphospho-undecaprenol + UDP-N-acetyl-alpha-D-glucosamine <=> Undecaprenyl-diphospho-N-acetylmuramoyl-(N-acetylglucosamine)-L-alanyl-gamma-D-glutamyl-L-lysyl-D-alanyl-D-alanine + UDP (R05662, EC 2.4.1.227). Catalysed by UDP-N-acetylglucosamine--N-acetylmuramyl-(pentapeptide) pyrophosphoryl-undecaprenol N-acetylglucosamine transferase: murG (AFK63_14990).
UDP-N-acetylmuramoyl-L-alanyl-D-glutamate => UDP-N-acetylmuramoyl-L-alanyl-gamma-D-glutamyl-meso-2,6-diaminopimelate. ATP + UDP-N-acetylmuramoyl-L-alanyl-D-glutamate + meso-2,6-Diaminoheptanedioate <=> ADP + Orthophosphate + UDP-N-acetylmuramoyl-L-alanyl-gamma-D-glutamyl-meso-2,6-diaminopimelate (R02788, EC 6.3.2.13). Catalysed by UDP-N-acetylmuramoyl-L-alanyl-D-glutamate--2,6-diaminopimelate ligase: murE (AFK63_15015).
UDP-N-acetylmuramoyl-L-alanyl-gamma-D-glutamyl-meso-2,6-diaminopimelate + D-Alanyl-D-alanine => UDP-N-acetylmuramoyl-L-alanyl-D-glutamyl-6-carboxy-L-lysyl-D-alanyl-D-alanine. ATP + UDP-N-acetylmuramoyl-L-alanyl-gamma-D-glutamyl-meso-2,6-diaminopimelate + D-Alanyl-D-alanine <=> ADP + Orthophosphate + UDP-N-acetylmuramoyl-L-alanyl-D-glutamyl-6-carboxy-L-lysyl-D-alanyl-D-alanine (R04617, EC 6.3.2.10). Catalysed by UDP-N-acetylmuramoyl-tripeptide--D-alanyl-D-alanine ligase: murF.
UDP-N-acetylmuramoyl-L-alanyl-D-glutamyl-6-carboxy-L-lysyl-D-alanyl-D-alanine + di-trans,poly-cis-Undecaprenyl phosphate => Undecaprenyl-diphospho-N-acetylmuramoyl-L-alanyl-D-glutamyl-meso-2,6-diaminopimeloyl-D-alanyl-D-alanine. UDP-N-acetylmuramoyl-L-alanyl-D-glutamyl-6-carboxy-L-lysyl-D-alanyl-D-alanine + di-trans,poly-cis-Undecaprenyl phosphate <=> UMP + Undecaprenyl-diphospho-N-acetylmuramoyl-L-alanyl-D-glutamyl-meso-2,6-diaminopimeloyl-D-alanyl-D-alanine (R05630, EC 2.7.8.13). Catalysed by phospho-N-acetylmuramoyl-pentapeptide-transferase: mraY.
Undecaprenyl-diphospho-N-acetylmuramoyl-L-alanyl-D-glutamyl-meso-2,6-diaminopimeloyl-D-alanyl-D-alanine => Undecaprenyl-diphospho-N-acetylmuramoyl-(N-acetylglucosamine)-L-alanyl-D-glutamyl-meso-2,6-diaminopimeloyl-D-alanyl-D-alanine. Undecaprenyl-diphospho-N-acetylmuramoyl-L-alanyl-D-glutamyl-meso-2,6-diaminopimeloyl-D-alanyl-D-alanine + UDP-N-acetyl-alpha-D-glucosamine <=> Undecaprenyl-diphospho-N-acetylmuramoyl-(N-acetylglucosamine)-L-alanyl-D-glutamyl-meso-2,6-diaminopimeloyl-D-alanyl-D-alanine + UDP (R05032, EC 2.4.1.227). Catalysed by UDP-N-acetylglucosamine--N-acetylmuramyl-(pentapeptide) pyrophosphoryl-undecaprenol N-acetylglucosamine transferase: murG.
UDP-N-acetyl-3-(1-carboxyvinyl)-D-glucosamine => UDP-N-acetylmuramate. UDP-N-acetylmuramate + NADP+ <=> UDP-N-acetyl-3-(1-carboxyvinyl)-D-glucosamine + NADPH + H+ (R03192, EC 1.3.1.98). Catalysed by UDP-N-acetylmuramate dehydrogenase: murB.
D-Alanine <=> D-Alanyl-D-alanine. ATP + 2 D-Alanine <=> ADP + Orthophosphate + D-Alanyl-D-alanine (R01150, EC 6.3.2.4). Catalysed by D-alanine-D-alanine ligase: AFK63_13860, ddl (AFK63_14980).
trans,trans-Farnesyl diphosphate => di-trans,poly-cis-Undecaprenyl diphosphate. trans,trans-Farnesyl diphosphate + 8 Isopentenyl diphosphate <=> di-trans,poly-cis-Undecaprenyl diphosphate + 8 Diphosphate (R06447, EC 2.5.1.31). Catalysed by undecaprenyl diphosphate synthase: AFK63_14595.
di-trans,poly-cis-Undecaprenyl diphosphate => di-trans,poly-cis-Undecaprenyl phosphate. di-trans,poly-cis-Undecaprenyl diphosphate + H2O <=> di-trans,poly-cis-Undecaprenyl phosphate + Orthophosphate (R05627, EC 3.6.1.27). Catalysed by undecaprenyl-diphosphatase: AFK63_01950; undecaprenyl-diphosphatase: AFK63_11965.

Other genes on the map
mtgA (AFK63_16555): peptidoglycan transglycosylase [K03814; EC 2.4.99.28]
mrcA (AFK63_00110): penicillin-binding protein 1A [K05366; EC 2.4.99.28, 3.4.16.4]
mrcB (AFK63_14705): bifunctional glycosyl transferase/transpeptidase [K05365; EC 2.4.99.28, 3.4.16.4]
AFK63_03600: penicillin-binding protein 1C [K05367; EC 2.4.99.28]
AFK63_14995: flippase [K03588; EC 2.4.99.28]
AFK63_12885: cell wall shape-determining protein [K05837; EC 2.4.99.28]
AFK63_12880: penicillin-binding protein 2 [K05515; EC 3.4.16.4]
AFK63_15020: cell division protein FtsI [K03587; EC 3.4.16.4]
AFK63_05595: D-alanyl-D-alanine carboxypeptidase [K07258; EC 3.4.16.4]
AFK63_11975: peptidase M15 [K07258; EC 3.4.16.4]
AFK63_12895: D-alanyl-D-alanine carboxypeptidase [K07258; EC 3.4.16.4]
AFK63_16405: D-alanyl-D-alanine carboxypeptidase [K07259; EC 3.4.16.4, 3.4.21.-]
